Peptidoglycan recycling in Vibrio ziniensis

Class: Cell wall biogenesis. Proteins placed by automatic annotation (unreviewed entries).

Member: N-acetylglucosamine kinase (EC 2.7.1.59). Genes: nagK (G5S32_07335, A0A6G7CID1)
  N-acetyl-D-glucosamine + ATP = N-acetyl-D-glucosamine 6-phosphate + ADP + H(+) [RHEA:17417]
Member: anhydro-N-acetylmuramic acid kinase (EC 2.7.1.170). Genes: anmK (G5S32_02955, A0A6G7CG38)
  1,6-anhydro-N-acetyl-beta-muramate + ATP + H2O = N-acetyl-D-muramate 6-phosphate + ADP + H(+) [RHEA:24952]
Member: N-acetylmuramic acid 6-phosphate etherase (EC 4.2.1.126). Genes: murQ (G5S32_17310, A0A6G7CNU0)
  N-acetyl-D-muramate 6-phosphate + H2O = N-acetyl-D-glucosamine 6-phosphate + (R)-lactate [RHEA:26410]
Member: UDP-N-acetylmuramate L-alanyl-gamma-D-glutamyl-meso-2,6-diaminoheptanedioate ligase (EC 6.3.2.45). Genes: mpl (G5S32_01620, A0A6G7CF94)
  UDP-N-acetyl-alpha-D-muramate + L-alanyl-gamma-D-glutamyl-meso-2,6-diaminopimelate + ATP = UDP-N-acetyl-alpha-D-muramoyl-L-alanyl-gamma-D-glutamyl-meso-2,6-diaminopimelate + ADP + phosphate + H(+) [RHEA:29563]
Other members. Genes: nagZ (G5S32_02960, A0A6G7CFX7)
